4-amino-4-deoxy-alpha-L-arabinose undecaprenyl phosphate biosynthesis in Citrobacter arsenatis

Class: Glycolipid biosynthesis. Proteins placed by automatic annotation (unreviewed entries).

Sub-pathway: 4-amino-4-deoxy-alpha-L-arabinose undecaprenyl phosphate from UDP-4-deoxy-4-formamido-beta-L-arabinose and undecaprenyl phosphate
Step 1 of 2: undecaprenyl-phosphate 4-deoxy-4-formamido-L-arabinose transferase (EC 2.4.2.53). Genes: arnC (E1B03_18225, A0A4P6WQV4)
  UDP-4-deoxy-4-formamido-beta-L-arabinose + di-trans,octa-cis-undecaprenyl phosphate = 4-deoxy-4-formamido-alpha-L-arabinopyranosyl di-trans,octa-cis-undecaprenyl phosphate + UDP [RHEA:27722]
Step 2 of 2: 4-deoxy-4-formamido-L-arabinose-phosphoundecaprenol deformylase (EC 3.5.1.n3). Genes: arnD (E1B03_18235, A0A4P6WMS7)
  4-deoxy-4-formamido-alpha-L-arabinopyranosyl di-trans,octa-cis-undecaprenyl phosphate + H2O = 4-amino-4-deoxy-alpha-L-arabinopyranosyl di-trans,octa-cis-undecaprenyl phosphate + formate [RHEA:27734]
